One subsystem of 164.5 (emmamglass/ProbioticsAndWomensHealth), a genome-scale metabolic model of Treponema pectinovorum: 9 reactions and 14 genes.
The model file names no subsystems; reactions are grouped by the subsystem or pathway that their identifiers have in BiGG, VMH, KEGG or MetaCyc, so a group may be only a fragment of its pathway.
Gene identifiers with a prefix, such as tphg:FUT81_09625, appear to be sequence matches in KEGG and can belong to other species.

1. Phenylalanine Transaminase, EC 2.6.1.1, 2.6.1.5, 2.6.1.57
   L-Glutamate + Phenylpyruvate <=> 2-Oxoglutarate + L-Phenylalanine  (cytosol)
   Genes: tphg:FUT81_09625 or mdv:C5Q96_00430 or tsu:Tresu_1354 or aarg:Aargi30884_17360 or tbe:Trebr_0668

2. L-phenylalanine:oxygen oxidoreductase (decarboxylating), EC 1.11.1.21, 1.11.1.7, 1.13.12.9
   O2 + L-Phenylalanine => H2O + CO2 + 2-Phenylacetamide  (cytosol)

3. 2-phenylacetamide amidohydrolase, EC 3.5.1.4
   2-Phenylacetamide + H2O + H+ <=> NH3 + PACT  (cytosol)
   Genes: fbt:D770_25305 or vei:Veis_0353 or lagg:B0E33_10030

4. Phenylacetate-Coa Ligase, EC 6.2.1.30
   PACT + ATP + CoA => Phenylacetyl-CoA + PPi + AMP + 2 H+  (cytosol)
   Genes: dba:Dbac_1405 or dov:DSCO28_35770 or dwd:DSCW_47150

5. Phenylpyruvate keto-enol-isomerase, EC 5.3.2.1
   Phenylpyruvate <=> enol-Phenylpyruvate  (cytosol)
   Genes: tsh:Tsac_1471

6. Caffeoyl-CoA O-methyltransferase, EC 2.1.1.104
   Caffeoyl-CoA + S-Adenosyl-L-methionine <=> Feruloyl-CoA + S-Adenosyl-homocysteine + H+  (cytosol)
   Genes: bce:BC4378

7. Acetaldehyde Dehydrogenase (Acetylating), EC 1.2.1.10
   NAD + CoA + Acetaldehyde <=> NADH + Acetyl-CoA + H+  (cytosol)
   Genes: erh:ERH_1346

8. Succinyl-CoA:acetyl-CoA C-acyltransferase, EC 2.3.1.-, 2.3.1.16, 2.3.1.174
   Acetyl-CoA + Succinyl-CoA <=> 3-Oxoadipyl-CoA + CoA  (cytosol)

9. (S)-3-hydroxyacyl-CoA:NAD+ oxidoreductase, EC 1.1.1.157, 1.1.1.35
   (3S)-3-Hydroxyadipyl-CoA + NAD <=> 3-Oxoadipyl-CoA + NADH + H+  (cytosol)

Genes: tphg:FUT81_09625, mdv:C5Q96_00430, tsu:Tresu_1354, aarg:Aargi30884_17360, tbe:Trebr_0668, tsh:Tsac_1471, dba:Dbac_1405, dov:DSCO28_35770, dwd:DSCW_47150, bce:BC4378, erh:ERH_1346, fbt:D770_25305, vei:Veis_0353, lagg:B0E33_10030

Subsystem: Phenylalanine metabolism